One subsystem of EMBL GEMs Enterococcus italicus DSM 15952, a genome-scale metabolic model of Enterococcus italicus DSM 15952: 4 reactions.
The model file names no subsystems; reactions are grouped by the subsystem or pathway that their identifiers have in BiGG, VMH, KEGG or MetaCyc, so a group may be only a fragment of its pathway.

1. FAO10
   ATP + 9 Coenzyme A + 7 Flavin adenine dinucleotide oxidized + 8 H2O + 8 Nicotinamide adenine dinucleotide + Octadecenoate (n-C18:1) → 9 Acetyl-CoA + AMP + 7 Flavin adenine dinucleotide reduced + 8 H+ + 8 Nicotinamide adenine dinucleotide - reduced + Diphosphate  (cytosol)

2. PLCD
   H2O + Phosphatidyl 1D myo inositol → 1,2-Diacyl-sn-glycerol (dihexadecanoyl, n-C16:0) + H+ + 1D-myo-Inositol 1-phosphate  (cytosol)

3. PLIPA1E180, EC 3.1.1.32
   H2O + Phosphatidylethanolamine (dioctadecanoyl, n-C18:0) → 2-Acyl-sn-glycero-3-phosphoethanolamine (n-C18:0) + H+ + Octadecanoate (n-C18:0)  (cytosol)

4. FAS200
   3 H+ + Malonyl-CoA + 2 Nicotinamide adenine dinucleotide phosphate - reduced + Octadecanoate (n-C18:0) → CO2 + Coenzyme A + H2O + 2 Nicotinamide adenine dinucleotide phosphate + Arachidic acid  (cytosol)

Subsystem: Fatty Acid Metabolism